FAD biosynthesis in Halorarum salinum

Class: Cofactor biosynthesis. Proteins placed by automatic annotation (unreviewed entries).

Sub-pathway: FAD from FMN
Step 1 of 1: FAD synthase (EC 2.7.7.2). Genes: ribL (HUG12_13380, A0A7D5QH32)
  FMN + ATP + H(+) = FAD + diphosphate [RHEA:17237]
